# Enzyme classification > EC_1 oxidoreductases > EC_1.17 oxidoreductase acting on CH or CH2 group

Organism: Triticum dicoccoides
Source: MapMan bin assignment (PLAZA 5.0)

Genes assigned to this bin (6):
LOC119327799, LOC119327936, LOC119336192, TRIDC5BG059530, TRIDC6AG042120, TRIDC6BG049080

Identifier: 50.1.16
Parent bin: Enzyme classification > EC_1 oxidoreductases
